A KEGG organism pathway
Organism: Primulina eburnea (Eukaryotes > Plants > Eudicots > African violet family)
Projected from a reference pathway through KEGG orthologs, so not all of it need apply to this organism.

[Reactions]
* Dopamine => 3,4-Dihydroxyphenylacetaldehyde. Dopamine + H2O + Oxygen <=> 3,4-Dihydroxyphenylacetaldehyde + Ammonia + Hydrogen peroxide (R04300, EC 1.4.3.21). Catalysed by primary-amine oxidase: 140811663, 140811664, 140811813, 140814730, 140819026, 140828867, 140828868, 140834619, 140834620, 140841243.
* L-Tyrosine => 3,4-Dihydroxy-L-phenylalanine. Oxygen + 2 L-Tyrosine <=> 2 3,4-Dihydroxy-L-phenylalanine (R00031, EC 1.10.3.1). Catalysed by polyphenol oxidase: 140811427, 140811578, 140811612, 140814244, 140821251, 140822343, 140830864, 140836587, 140836779, 140838525, 140838786.
* 3,4-Dihydroxy-L-phenylalanine => Dopamine. 3,4-Dihydroxy-L-phenylalanine <=> Dopamine + CO2 (R02080, EC 4.1.1.28). Catalysed by aromatic-L-amino-acid/L-tryptophan decarboxylase: 140829133, 140831018, 140834867.
* L-Tyrosine => 3-(4-Hydroxyphenyl)pyruvate. L-Tyrosine + 2-Oxoglutarate <=> 3-(4-Hydroxyphenyl)pyruvate + L-Glutamate (R00734, EC 2.6.1.1, 2.6.1.5). Catalysed by aspartate aminotransferase, chloroplastic: 140824972; tyrosine aminotransferase: 140812349, 140812548, 140814685, 140815079, 140833394; aspartate aminotransferase, cytoplasmic: 140811780, 140814081; aspartate aminotransferase, mitochondrial: 140838554; bifunctional aspartate aminotransferase and glutamate/aspartate-prephenate aminotransferase: 140836991.
* L-Tyrosine => Tyramine. L-Tyrosine <=> Tyramine + CO2 (R00736, EC 4.1.1.28). Catalysed by aromatic-L-amino-acid/L-tryptophan decarboxylase: 140829133, 140831018, 140834867.

Name of this pathway: Isoquinoline alkaloid biosynthesis - Primulina eburnea
KEGG pathway pebu00950
Class: Metabolism > Biosynthesis of other secondary metabolites
